Organism: Actinomadura coerulea. Proteins placed by automatic annotation (unreviewed entries).

Other members. Genes: efp (BKA00_000735, A0A7X0FVT4)

Pathway: polypeptide chain elongation (protein biosynthesis) in Actinomadura coerulea.
